A KEGG organism pathway
Organism: Miniopterus natalensis (Natal long-fingered bat) (Eukaryotes > Animals > Mammals > Chiroptera)
The steps and any description are KEGG's general ones. This genome's genes are matched to them by orthology.

Interactions and regulation (reference wiring, genes placed by orthology)
Key: -> activation, -| inhibition, => induced expression, =| repressed expression, --- binding, -+- dissociation, ..> indirect effect, -/- lost interaction, ... state change.
IL1B -> IL1R1/IL1RAP
IL1R1/IL1RAP -> MAPK13 group (MAPK13, MAPK14, MAPK12, MAPK11); MTOR (indirect effect)
MTOR => IRF4/107527735 [IRF4]; RORC; RORA (indirect effect)
MAPK13 group => IRF4/107527735 [IRF4]; RORC; RORA (indirect effect)
TGFB1 -> TGFBR1/TGFBR2
TGFBR1/TGFBR2 -> SMAD2/SMAD3/SMAD4
SMAD2/SMAD3/SMAD4 => RORC; RORA; IL23R/IL12RB1
IL21 -> the complex of JAK1/JAK3 + IL21R/IL2RG
IL6 -> the complex of JAK1/JAK2 + IL6R/IL6ST
IL23A -> the complex of JAK2 + TYK2 + IL23R/IL12RB1
IL21R/IL2RG -> STAT3
STAT3 => RORC; RORA; HIF1A; IL23R/IL12RB1; IL17A; IL17F; IL21; IL22
IL6R/IL6ST -> STAT3
IL23R/IL12RB1 -> STAT3
CD4 --- LCK
LCK -> ZAP70
ZAP70 -> LAT
LAT -> PLCG1
LAT -> MAPK3/MAPK1; MAPK13 group; MAPK10/MAPK8/MAPK9 (indirect effect)
PLCG1 -> D-myo-Inositol 1,4,5-trisphosphate; Diacylglycerol
Diacylglycerol -> PRKCQ
MAPK13 group -> JUN (phosphorylation)
MAPK3/MAPK1 -> FOS (phosphorylation)
MAPK10/MAPK8/MAPK9 -> JUN (phosphorylation)
Calcium cation -> PPP3CA group (PPP3CA, PPP3CB, PPP3CC, PPP3R1)
PPP3CA group -> NFATC2/NFATC1/NFATC3 (dephosphorylation)
NFATC2/NFATC1/NFATC3 => IL17A; IL17F; IL21; IL22
the complex of HSP90AB1/HSP90AA1 + AHR -> IL17A; IL17F; IL21; IL22 (indirect effect)
the complex of RORC + RORA => IL17A; IL17F; IL21; IL22
the complex of 107531685 [TRAV] + CD3E + CD3G + CD3D + CD247 --- ZAP70
CHUK/IKBKB/IKBKG phosphorylates NFKBIB/NFKBIA/NFKBIE
IL4 -> the complex of JAK1/JAK3 + IL4R/IL2RG/107539670 [IL4R]
IL4R/IL2RG/107539670 [IL4R] -> STAT6
STAT6 => GATA3
GATA3 =| RORC
IL27/EBI3 -> the complex of IL27RA + JAK1/JAK2 + TYK2
IFNG -> the complex of JAK1/JAK2 + IFNGR1/IFNGR2
IL27RA -> STAT1
STAT1 => TBX21
IFNGR1/IFNGR2 -> STAT1
TBX21 -| RUNX1
RUNX1 => RORC
SMAD2/SMAD3/SMAD4 => FOXP3
IL2 -> the complex of JAK1/JAK3 + IL2RA/IL2RB/IL2RG
Retinoate -> the complex of RARA + RXRA/RXRB/RXRG (indirect effect)
the complex of RARA + RXRA/RXRB/RXRG => FOXP3
IL2RA/IL2RB/IL2RG -> STAT5A/107528845 [STAT5B]
STAT5A/107528845 [STAT5B] => FOXP3
FOXP3 --- RUNX1
FOXP3 -| RORC
RORC => IL17A; IL17F; IL21; IL22

Genes
IL1B (107528631): interleukin-1 beta [K04519]
IL1R1 (107532712): interleukin-1 receptor type 1 isoform X1 [K04386]
IL1RAP (107527297): interleukin-1 receptor accessory protein isoform X1 [K04723]
MAPK13 (107545565): mitogen-activated protein kinase 13 [K04441; EC 2.7.11.24]
MAPK14 (107545613): mitogen-activated protein kinase 14 isoform X1 [K04441; EC 2.7.11.24]
MAPK12 (107536041): mitogen-activated protein kinase 12 [K04441; EC 2.7.11.24]
MAPK11 (107536051): mitogen-activated protein kinase 11 [K04441; EC 2.7.11.24]
MTOR (107540994): serine/threonine-protein kinase mTOR [K07203; EC 2.7.11.1]
IRF4 (107532119): interferon regulatory factor 4 isoform X1 [K09445]
107527735: interferon regulatory factor 4-like [K09445]
TGFB1 (107534176): transforming growth factor beta-1 [K13375]
TGFBR1 (107544970): TGF-beta receptor type-1 isoform X1 [K04674; EC 2.7.11.30]
TGFBR2 (107526381): TGF-beta receptor type-2 [K04388; EC 2.7.11.30]
SMAD2 (107546622): mothers against decapentaplegic homolog 2 isoform X1 [K04500]
SMAD3 (107525935): mothers against decapentaplegic homolog 3 [K23605]
SMAD4 (107546640): mothers against decapentaplegic homolog 4 isoform X1 [K04501]
IL21 (107529740): interleukin-21 [K05434]
IL21R (107539652): interleukin-21 receptor [K05075]
IL2RG (107532895): cytokine receptor common subunit gamma isoform X1 [K05070]
JAK1 (107533604): tyrosine-protein kinase JAK1 [K11217; EC 2.7.10.2]
JAK3 (107535380): tyrosine-protein kinase JAK3 [K11218; EC 2.7.10.2]
IL6 (107540295): interleukin-6 [K05405]
IL6R (107543721): interleukin-6 receptor subunit alpha [K05055]
IL6ST (107527134): interleukin-6 receptor subunit beta isoform X1 [K05060]
JAK2 (107538122): tyrosine-protein kinase JAK2 [K04447; EC 2.7.10.2]
IL23A (107546155): interleukin-23 subunit alpha [K05426]
IL23R (107533896): interleukin-23 receptor [K05065]
IL12RB1 (107535370): interleukin-12 receptor subunit beta-1 [K05063]
TYK2 (107533300): non-receptor tyrosine-protein kinase TYK2 [K11219; EC 2.7.10.2]
STAT3 (107528938): signal transducer and activator of transcription 3 isoform X1 [K04692]
RORC (107540772): nuclear receptor ROR-gamma isoform X1 [K08534]
RORA (107533760): nuclear receptor ROR-alpha [K08532]
HIF1A (107525927): hypoxia-inducible factor 1-alpha [K08268]
HSP90AB1 (107536915): heat shock protein HSP 90-beta [K04079]
HSP90AA1 (107536502): heat shock protein HSP 90-alpha [K04079]
AHR (107540327): aryl hydrocarbon receptor isoform X1 [K09093]
IL17A (107534654): interleukin-17A [K05489]
IL17F (107534651): interleukin-17F [K05494]
IL22 (107527220): interleukin-22 [K05445]
107545174: HLA class II histocompatibility antigen, DQ beta 1 chain-like [K06752]
107536419: DLA class II histocompatibility antigen, DR-1 beta chain [K06752]
107544122: HLA class II histocompatibility antigen, DR alpha chain [K06752]
107542667: LOW QUALITY PROTEIN: HLA class II histocompatibility antigen, DP beta 1 chain [K06752]
107542672: HLA class II histocompatibility antigen, DM alpha chain isoform X1 [K06752]
107542674: HLA class II histocompatibility antigen, DM beta chain [K06752]
107545091: HLA class II histocompatibility antigen, DQ beta 1 chain-like [K06752]
107545092: SLA class II histocompatibility antigen, DQ haplotype D alpha chain-like [K06752]
CD4 (107544013): T-cell surface glycoprotein CD4 [K06454]
LCK (107542423): tyrosine-protein kinase Lck [K05856; EC 2.7.10.2]
CD3E (107530780): T-cell surface glycoprotein CD3 epsilon chain [K06451]
CD3G (107530779): T-cell surface glycoprotein CD3 gamma chain [K06452]
107531685: uncharacterized protein LOC107531685 [K10784]
CD247 (107529052): T-cell surface glycoprotein CD3 zeta chain [K06453]
CD3D (107530792): T-cell surface glycoprotein CD3 delta chain [K06450]
ZAP70 (107543924): tyrosine-protein kinase ZAP-70 [K07360; EC 2.7.10.2]
LAT (107541020): LOW QUALITY PROTEIN: linker for activation of T-cells family member 1 [K07362]
PLCG1 (107542131): 1-phosphatidylinositol 4,5-bisphosphate phosphodiesterase gamma-1 [K01116; EC 3.1.4.11]
PPP3CA (107545505): serine/threonine-protein phosphatase 2B catalytic subunit alpha isoform isoform X1 [K04348; EC 3.1.3.16]
PPP3CB (107545813): serine/threonine-protein phosphatase 2B catalytic subunit beta isoform isoform X1 [K04348; EC 3.1.3.16]
PPP3CC (107536108): serine/threonine-protein phosphatase 2B catalytic subunit gamma isoform isoform X1 [K04348; EC 3.1.3.16]
PPP3R1 (107545969): calcineurin subunit B type 1 [K06268]
NFATC1 (107541561): nuclear factor of activated T-cells, cytoplasmic 1 [K04446]
NFATC2 (107538236): nuclear factor of activated T-cells, cytoplasmic 2 isoform X1 [K17332]
NFATC3 (107527885): nuclear factor of activated T-cells, cytoplasmic 3 isoform X1 [K17333]
PRKCQ (107542460): protein kinase C theta type [K18052; EC 2.7.11.13]
CHUK (107542599): inhibitor of nuclear factor kappa-B kinase subunit alpha isoform X1 [K04467; EC 2.7.11.10]
IKBKB (107523913): inhibitor of nuclear factor kappa-B kinase subunit beta isoform X1 [K07209; EC 2.7.11.10]
IKBKG (107544156): NF-kappa-B essential modulator [K07210]
NFKBIA (107526117): NF-kappa-B inhibitor alpha [K04734]
NFKBIB (107532199): NF-kappa-B inhibitor beta isoform X1 [K02581]
NFKBIE (107536848): NF-kappa-B inhibitor epsilon isoform X1 [K05872]
NFKB1 (107545508): nuclear factor NF-kappa-B p105 subunit isoform X1 [K02580]
RELA (107533544): transcription factor p65 [K04735]
MAPK3 (107541504): LOW QUALITY PROTEIN: mitogen-activated protein kinase 3 [K04371; EC 2.7.11.24]
MAPK1 (107530451): mitogen-activated protein kinase 1 [K04371; EC 2.7.11.24]
FOS (107533821): LOW QUALITY PROTEIN: proto-oncogene c-Fos [K04379]
MAPK10 (107537133): mitogen-activated protein kinase 10 isoform X1 [K04440; EC 2.7.11.24]
MAPK8 (107527953): mitogen-activated protein kinase 8 isoform X1 [K04440; EC 2.7.11.24]
MAPK9 (107528432): mitogen-activated protein kinase 9 isoform X1 [K04440; EC 2.7.11.24]
JUN (107536966): transcription factor AP-1 [K04448]
IL4 (107525027): interleukin-4 [K05430]
107539670: interleukin 4 receptor [K05071]
IL4R (107544754): interleukin 4 receptor [K05071]
STAT6 (107546227): signal transducer and activator of transcription 6 isoform X1 [K11225]
GATA3 (107542426): trans-acting T-cell-specific transcription factor GATA-3 isoform X1 [K17895]
RUNX1 (107533502): runt-related transcription factor 1 [K08367]
IL27 (107541003): interleukin-27 subunit alpha [K22629]
EBI3 (107525739): LOW QUALITY PROTEIN: interleukin-27 subunit beta [K24476]
IL27RA (107544337): LOW QUALITY PROTEIN: interleukin-27 receptor subunit alpha [K19598]
IFNG (107527227): interferon gamma [K04687]
IFNGR1 (107530983): interferon gamma receptor 1 [K05132]
IFNGR2 (107537453): interferon gamma receptor 2 [K05133]
STAT1 (107540521): signal transducer and activator of transcription 1-alpha/beta isoform X1 [K11220]
TBX21 (107528977): T-box transcription factor TBX21 [K10166]
IL2 (107529760): interleukin-2 [K05429]
IL2RA (107542420): interleukin-2 receptor subunit alpha [K05068]
IL2RB (107545294): interleukin-2 receptor subunit beta [K05069]
STAT5A (107528939): signal transducer and activator of transcription 5A isoform X1 [K11223]
107528845: signal transducer and activator of transcription 5B-like [K11224]
FOXP3 (107541386): forkhead box protein P3 isoform X1 [K10163]
RARA (107528992): retinoic acid receptor alpha isoform X1 [K08527]
RXRA (107524613): retinoic acid receptor RXR-alpha [K08524]
RXRB (107542678): retinoic acid receptor RXR-beta [K08525]
RXRG (107537950): retinoic acid receptor RXR-gamma [K08526]

Compounds on the reference map, across all species
Calcium cation; Diacylglycerol; Retinoate; D-myo-Inositol 1,4,5-trisphosphate

This pathway is Th17 cell differentiation - Miniopterus natalensis (Natal long-fingered bat).
KEGG pathway mna04659
Class: Organismal Systems > Immune system

Interleukin (IL)-17-producing helper T (Th17) cells serve as a subset of CD4+ T cells involved in epithelial cell- and neutrophil mediated immune responses against extracellular microbes and in the pathogenesis of autoimmune diseases. In vivo, Th17 differentiation requires antigen presentation and co-stimulation, and activation of antigen presenting-cells (APCs) to produce TGF-beta, IL-6, IL-1, IL-23 and IL-21. This initial activation results in the activation and up-regulation of STAT3, ROR(gamma)t and other transcriptional factors in CD4+ T cells, which bind to the promoter regions of the IL-17, IL-21 and IL-22 genes and induce IL-17, IL-21 and IL-22. In contrast, the differentiation of Th17 cells and their IL-17 expression are negatively regulated by IL-2, Th2 cytokine IL-4, IL-27 and Th1 cytokine IFN-gamma through STAT5, STAT6 and STAT1 activation, respectively. Retinoid acid and the combination of IL-2 and TGF-beta upregulate Foxp3, which also downregulates cytokines like IL-17 and IL-21. The inhibition of Th17 differentiation may serve as a protective strategy to 'fine-tune' the expression IL-17 so it does not cause excessive inflammation. Thus, balanced differentiation of Th cells is crucial for immunity and host protection.

Related pathways
MAPK signaling pathway; Calcium signaling pathway; NF-kappa B signaling pathway; HIF-1 signaling pathway; TGF-beta signaling pathway; Cell adhesion molecules; Toll-like receptor signaling pathway; JAK-STAT signaling pathway; T cell receptor signaling pathway; Inflammatory bowel disease; Rheumatoid arthritis
